Flp/Tad pili in Sphingomonas taxi ATCC 55669

Genome GCF_000764535.1 (Alphaproteobacteria); 10 of 12 orthologous groups present.

- CpaA, Flp/Tad pilus assembly peptidase CpaA/TadV (COG4960): MC45_RS05655 (WP_038660601.1, 155 aa)
- CpaB, Flp/Tad pilus assembly protein CpaB/RcpC (COG3745): MC45_RS05660 (WP_038660604.1, 344 aa)
- CpaC, Flp/Tad pilus assembly secretin CpaC/RcpA (COG4964): MC45_RS05665 (WP_038660607.1, 527 aa)
- CpaE, Flp/Tad pilus assembly ATPase CpaE/TadZ, contains N-terminal REC/TadZ_N domain (COG4963): MC45_RS05675 (WP_038660609.1, 424 aa)
- CpaF, Flp/Tad pilus assembly ATPase CpaF/TadA (COG4962): MC45_RS10300 (WP_169742540.1, 513 aa)
- Flp, Flp/Tad pilus pilin protein Flp (COG3847): MC45_RS02295 (WP_038666264.1, 55 aa)
- TadB, Flp/Tad pilus assembly platform protein TadB (COG4965): MC45_RS05680 (WP_038660612.1, 323 aa)
- TadC, Flp/Tad pilus assembly platform protein TadC (COG2064): MC45_RS05685 (WP_171009555.1, 327 aa)
- TadD, Flp/Tad pilus assembly pilotin TadD, contains TPR repeats (COG5010): MC45_RS09210 (WP_245640689.1, 687 aa)
- TadE, Flp/Tad pilus assembly protein TadE/TadG (TadG includes C-terminal von Willebrand factor A (vWFA) domain) (COG4961): MC45_RS00725 (WP_038658361.1, 198 aa), MC45_RS00730 (WP_052075444.1, 612 aa), MC45_RS07475 (WP_038661398.1, 198 aa)
Not found in this genome: RcpB (COG6008), TadF (COG6007)
